# Trueperella pyogenes 13OD0568

Carbohydrate-active enzymes of this genome, by CAZy family (locus or protein name [GenBank protein]).
Taxonomy ID: 1661
Lineage: cellular organisms; Bacteria; Bacillati; Actinomycetota; Actinomycetes; Actinomycetales; Actinomycetaceae; Trueperella
Glycoside Hydrolases (GH) in 43 proteins; GlycosylTransferases (GT) in 28 proteins; Carbohydrate Esterases (CE) in 2 proteins; Carbohydrate-Binding Modules (CBM) in 14 proteins

GH2 (5): QEU97_01435 [WZJ40697.1]; QEU97_01340 [WZJ40679.1]; QEU97_01385 [WZJ40687.1]; QEU97_00970 [WZJ40611.1]; QEU97_10050 (UidA) [WZJ40376.1]
GH3 (1): QEU97_10040 [WZJ40374.1]
GH4 (1): QEU97_02545 (fragment) [WZJ41388.1]
GH13 (9): QEU97_05110 [WZJ39455.1]; QEU97_08760 (TreY) [WZJ40129.1]; QEU97_02375 [WZJ40872.1]; QEU97_05290 [WZJ39491.1]; QEU97_01105 [WZJ40636.1]; QEU97_00280 (TreS) [WZJ40480.1]; QEU97_05090 [WZJ39451.1]; QEU97_00275 [WZJ40479.1]; QEU97_00320 [WZJ40487.1]
GH13+CBM48+GH13 (1): QEU97_09075 (PulA) [WZJ40190.1]
GH16 (1): QEU97_03940 [WZJ41164.1]
GH20+CBM32 (1): QEU97_01345 [WZJ40680.1]
GH29 (1): QEU97_03595 [WZJ41098.1]
GH31 (3): QEU97_03995 [WZJ41175.1]; QEU97_05285 [WZJ39490.1]; QEU97_01525 (YicI) [WZJ40714.1]
GH31+CBM20 (1): QEU97_05255 [WZJ39484.1]
GH31+CBM35 (1): QEU97_05260 [WZJ39485.1]
GH33 (1): QEU97_06430 [WZJ39709.1]
GH33+GH123+CBM32 (1): QEU97_03820 [WZJ41140.1]
GH36 (2): QEU97_03935 [WZJ41163.1]; QEU97_02665 [WZJ40922.1]
GH63 (1): QEU97_01410 [WZJ40692.1]
GH77 (1): QEU97_10155 (MalQ) [WZJ40393.1]
GH112 (1): QEU97_03540 (GnpA) [WZJ41087.1]
GH123 (1): QEU97_04210 [WZJ41214.1]
GH136 (1): QEU97_05405 [WZJ39514.1]
GT2 (11): QEU97_10250 [WZJ40409.1]; QEU97_05450 [WZJ39522.1]; QEU97_05470 [WZJ39526.1]; QEU97_10210 [WZJ40401.1]; QEU97_05455 [WZJ39523.1]; QEU97_05555 [WZJ39542.1]; QEU97_08375 [WZJ40061.1]; QEU97_10235 [WZJ40406.1]; QEU97_02495 [WZJ40893.1]; QEU97_05605 [WZJ39551.1]; QEU97_10220 [WZJ40403.1]
GT4 (8): QEU97_05510 [WZJ39533.1]; QEU97_05525 [WZJ39536.1]; QEU97_10265 [WZJ40412.1]; QEU97_05500 [WZJ39531.1]; QEU97_07980 (GlgA) [WZJ39993.1]; QEU97_08680 [WZJ40119.1]; QEU97_05565 [WZJ39544.1]; QEU97_07065 [WZJ39823.1]
GT28 (1): QEU97_09455 (MurG) [WZJ40261.1]
GT35 (1): QEU97_00245 [WZJ40473.1]
GT39 (1): QEU97_04755 [WZJ41403.1]
GT51 (2): QEU97_02360 [WZJ40870.1]; QEU97_03160 [WZJ41013.1]
GT119 (2): QEU97_02960 [WZJ41392.1]; QEU97_09460 [WZJ40262.1]
GTnc (2): QEU97_05495 [WZJ39530.1]; QEU97_05550 [WZJ39541.1]
CE9 (1): QEU97_00550 [WZJ40530.1]
CE14 (1): QEU97_05000 (McA) [WZJ41361.1]
CBM32+GH101+CBM32 (1): QEU97_00195 [WZJ40463.1]
CBM32+GH16 (1): QEU97_02645 [WZJ40918.1]
CBM32+GH20+CBM32 (1): QEU97_00190 [WZJ40462.1]
CBM48+GH13 (4): QEU97_08765 (TreZ) [WZJ40130.1]; QEU97_00235 (GlgX) [WZJ40471.1]; QEU97_08755 (GlgX) [WZJ40128.1]; QEU97_00290 (GlgB) [WZJ40482.1]
CBM50 (1): QEU97_00670 [WZJ40554.1]
CBM50+CBM50+CBM50+GH23 (1): QEU97_08900 [WZJ40156.1]